Biotin biosynthesis in Leptospirillum ferriphilum YSK

Class: Cofactor biosynthesis. Proteins placed by automatic annotation (unreviewed entries).

Sub-pathway: 7,8-diaminononanoate from 8-amino-7-oxononanoate (SAM route)
Step 1 of 1: adenosylmethionine--8-amino-7-oxononanoate transaminase (EC 2.6.1.62). Genes: bioA (Y981_06055, A0A059XYV2)
  (8S)-8-amino-7-oxononanoate + S-adenosyl-L-methionine = S-adenosyl-4-methylsulfanyl-2-oxobutanoate + (7R,8S)-7,8-diammoniononanoate [RHEA:16861]

Sub-pathway: biotin from 7,8-diaminononanoate
Step 2 of 2: biotin synthase (EC 2.8.1.6). Genes: bioB (Y981_07520, A0A059XUZ5)
  (4R,5S)-dethiobiotin + (sulfur carrier)-SH + 2 reduced [2Fe-2S]-[ferredoxin] + 2 S-adenosyl-L-methionine = (sulfur carrier)-H + biotin + 2 5'-deoxyadenosine + 2 L-methionine + 2 oxidized [2Fe-2S]-[ferredoxin] [RHEA:22060]

Not placed at a step:
Other members. Genes: Y981_07660 (A0A059XUC2)
